Chloroalkane and chloroalkene degradation - Liberibacter crescens
KEGG pathway lcc00625
Organism: Liberibacter crescens (Prokaryotes > Bacteria > Alphaproteobacteria > Liberibacter)
Genes are placed on KEGG's reference pathway by orthology. The organism may not use every step.
Class: Metabolism > Xenobiotics biodegradation and metabolism

Reactions:
- Chloroacetaldehyde => Chloroacetic acid. Chloroacetaldehyde + NAD+ + H2O <=> Chloroacetic acid + NADH + H+ (R05286, EC 1.2.1.3). Catalysed by aldehyde dehydrogenase (NAD+): B488_08390.
- trans-3-Chloroallyl aldehyde => trans-3-Chloroacrylic acid. trans-3-Chloroallyl aldehyde + H2O <=> trans-3-Chloroacrylic acid + 2 H+ (R05237, EC 1.2.1.3). Catalysed by aldehyde dehydrogenase (NAD+): B488_08390.
- cis-3-Chloroallyl aldehyde => cis-3-Chloroacrylic acid. cis-3-Chloroallyl aldehyde + H2O <=> cis-3-Chloroacrylic acid + 2 H+ (R05238, EC 1.2.1.3). Catalysed by aldehyde dehydrogenase (NAD+): B488_08390.
